Lipid metabolism > lipid degradation > glycerol metabolism
Aegilops tauschii, MapMan bin assignment (PLAZA 5.0)

Identifier: 5.7.4
Parent bin: Lipid metabolism > lipid degradation
Child terms with annotated genes: Lipid metabolism > lipid degradation > glycerol metabolism > glycerol-3-phosphatase (1); Lipid metabolism > lipid degradation > glycerol metabolism > glycerol kinase (1); Lipid metabolism > lipid degradation > glycerol metabolism > NAD-dependent glycerol-3-phosphate dehydrogenase (3); Lipid metabolism > lipid degradation > glycerol metabolism > FAD-dependent glycerol-3-phosphate dehydrogenase (1)

Lipid metabolism > lipid degradation > glycerol metabolism > glycerol-3-phosphatase (1):
- AET3Gv21155800

Lipid metabolism > lipid degradation > glycerol metabolism > glycerol kinase (1):
AET2Gv21136600

Lipid metabolism > lipid degradation > glycerol metabolism > NAD-dependent glycerol-3-phosphate dehydrogenase (3):
AET1Gv20740900, AET3Gv20751700, AET3Gv21092300

Lipid metabolism > lipid degradation > glycerol metabolism > FAD-dependent glycerol-3-phosphate dehydrogenase (1):
- AET2Gv20132500
